One subsystem of EMBL GEMs Roseovarius pacificus DSM 29589, a genome-scale metabolic model of Roseovarius pacificus DSM 29589: 19 reactions and 16 genes.
The model file names no subsystems; reactions are grouped by the subsystem or pathway that their identifiers have in BiGG, VMH, KEGG or MetaCyc, so a group may be only a fragment of its pathway.

reaction | equation | compartment | EC | gene rule | PMID
Homoserine O trans acetylase | Acetyl-CoA + L-Homoserine <-> Coenzyme A + O Acetyl L homoserine | cytosol | 2.3.1.31 | WP_073031519.1 or WP_073034801.1 | -
O acetylhomoserine  thiol  lyase | Hydrogen sulfide + O Acetyl L homoserine -> Acetate + H+ + L-Homocysteine | cytosol | 2.5.1.49 | WP_073032116.1 or WP_073034801.1 | -
Adenosylhomocysteinase | S-Adenosyl-L-homocysteine + H2O <-> Adenosine + L-Homocysteine | cytosol | 3.3.1.1 | WP_073035105.1 | -
Homocysteine S-methyltransferase | S-Adenosyl-L-methionine + L-Homocysteine -> S-Adenosyl-L-homocysteine + H+ + L-Methionine | cytosol | 2.1.1.10 | WP_073034525.1 | -
Cytosine 5 methyltransferase | S-Adenosyl-L-methionine + Cytosine <-> S-Adenosyl-L-homocysteine + H+ + 5-Methylcytosine | cytosol | 2.1.1.37 | - | -
Methionine adenosyltransferase | ATP + H2O + L-Methionine -> S-Adenosyl-L-methionine + Phosphate + Diphosphate | cytosol | 2.5.1.6 | WP_073035138.1 | -
Methionine oxidation (spontaneous) | Hydrogen peroxide + L-Methionine -> H2O + L-Methionine Sulfoxide | cytosol | - | none (spontaneous) | -
L-methionine-S-oxide reductase | L-Methionine Sulfoxide + Reduced thioredoxin -> H2O + L-Methionine + Oxidized thioredoxin | cytosol | 1.8.4.14 | WP_073034991.1 or WP_073034992.1 | -
Methionine oxidation 2 (spontaneous) | Hydrogen peroxide + L-Methionine -> H2O + L-methionine-R-sulfoxide | cytosol | - | none (spontaneous) | -
L-methionine-R-sulfoxide reductase | L-methionine-R-sulfoxide + Reduced thioredoxin -> H2O + L-Methionine + Oxidized thioredoxin | cytosol | 1.8.4.14 | WP_073032434.1 or WP_073034992.1 or (WP_073032434.1 and WP_073032567.1) or (WP_073032434.1 and WP_073035093.1) | -
Methionine synthase | 5-Methyltetrahydrofolate + L-Homocysteine -> H+ + L-Methionine + 5,6,7,8-Tetrahydrofolate | cytosol | 2.1.1.13 | WP_073031358.1 or WP_073031922.1 or WP_073033928.1 | -
METS | 5-Methyltetrahydrofolate + L-Homocysteine -> L-Methionine + 5,6,7,8-Tetrahydrofolate | cytosol | 2.1.1.13 | WP_073033928.1 | -
Metb1 | L-Cysteine + O Acetyl L homoserine -> Acetate + L-Cystathionine + H+ | cytosol | 2.5.1.48 | WP_073032116.1 | -
Cystathionine g lyase | L-Cystathionine + H2O -> 2-Oxobutanoate + L-Cysteine + Ammonium | cytosol | 4.4.1.1 | WP_073032116.1 | -
O-succinylhomoserine lyase (L-cysteine) | L-Cysteine + O-Succinyl-L-homoserine -> L-Cystathionine + H+ + Succinate | cytosol | 2.5.1.48 | WP_073032116.1 or WP_073034801.1 or (WP_073032116.1 and WP_073034832.1) | -
Cystathionine b-lyase | L-Cystathionine + H2O -> L-Homocysteine + Ammonium + Pyruvate | cytosol | 4.4.1.8 | WP_073032116.1 or WP_073034801.1 or WP_073035512.1 | -
Homoserine O-succinyltransferase | L-Homoserine + Succinyl-CoA -> Coenzyme A + O-Succinyl-L-homoserine | cytosol | 2.3.1.46 | WP_073031519.1 | -
O-succinylhomoserine lyase (H2S) | Hydrogen sulfide + O-Succinyl-L-homoserine -> H+ + L-Homocysteine + Succinate | cytosol | 2.5.1.48 | WP_073032116.1 or WP_073034801.1 | -
O succinylhomoserine lyase  elimination   reversible | H2O + O-Succinyl-L-homoserine -> 2-Oxobutanoate + H+ + Ammonium + Succinate | cytosol | 4.2.99.9 | WP_073032116.1 or (WP_073032116.1 and WP_073034832.1) | -

Genes: WP_073035105.1, WP_073032116.1, WP_073034801.1, WP_073035512.1, WP_073034525.1, WP_073031519.1, WP_073035138.1, WP_073031358.1, WP_073031922.1, WP_073033928.1, WP_073034991.1, WP_073034992.1, WP_073032434.1, WP_073032567.1, WP_073035093.1, WP_073034832.1

Subsystem: Methionine Metabolism